2584944.3 (emmamglass/ProbioticsAndWomensHealth): Methane metabolism
Organism: Sutterella faecalis
7 reactions and 10 genes.
The model file names no subsystems; reactions are grouped by the subsystem or pathway that their identifiers have in BiGG, VMH, KEGG or MetaCyc, so a group may be only a fragment of its pathway.
Identifiers like sutk:FG381_03580 are KEGG genes, often of other species, which seem to stand in for this genome's matching genes.

reaction | equation | compartment | EC | gene rule | PMID
Formate dehydrogenase (NADP+) | NADP + Formate => NADPH + CO2 | cytosol | 1.17.1.10, 1.2.1.43 | sutk:FG381_03580 or dax:FDQ92_14660 or mmai:sS8_1217 | -
carbon-monoxide,water:ferredoxin oxidoreductase | CO2 + 3 H+ + Reducedferredoxin <=> CO + H2O + Oxidizedferredoxin | cytosol | 1.2.7.4 | mmx:MmarC6_1172 or dca:Desca_0852 | -
5,10-methylenetetrahydromethanopterin:glycine hydroxymethyltransferase | H4MPT + L-Serine <=> 5,10-Methylenetetrahydromethanopterin + H2O + Glycine | cytosol | 2.1.2.-, 2.1.2.1 | sutk:FG381_08905 | -
Coenzyme B:coenzyme M:methanophenazine oxidoreductase | CoM-S-S-CoB + Dihydromethanophenazine <=> HTP + Methanophenazine + CoM | cytosol | 1.8.98.1 | nob:CW736_12440 | -
Fructose-Bisphosphate Aldolase, Putative | Glycerone-phosphate + Glyceraldehyde3-phosphate <=> D-fructose-1,6-bisphosphate | cytosol | 4.1.2.13 | sutk:FG381_06510 | -
Fructose-1,6-Bisphosphatase, Putative / D-Fructose-1,6-Bisphosphate 1-Phosphohydrolase, Putative / Fbpase, Putative | D-fructose-1,6-bisphosphate + H2O <=> Phosphate + D-fructose-6-phosphate | cytosol | 3.1.3.11 | sutk:FG381_06625 | -
Hydrogen:Coenzyme F420 Oxidoreductase | Coenzyme F420 + H+ + H2 <=> Reduced coenzyme F420 | cytosol | 1.12.98.1 | mmp:MMP1337 | -

Genes: sutk:FG381_03580, dax:FDQ92_14660, mmai:sS8_1217, mmx:MmarC6_1172, dca:Desca_0852, sutk:FG381_06625, sutk:FG381_08905, nob:CW736_12440, sutk:FG381_06510, mmp:MMP1337